Cell cycle organisation > DNA replication > maturation
Actinidia chinensis, MapMan bin assignment (PLAZA 5.0)

Identifier: 13.2.4
Parent bin: Cell cycle organisation > DNA replication
Child terms with annotated genes: Cell cycle organisation > DNA replication > maturation > ribonuclease H2 complex (3); Cell cycle organisation > DNA replication > maturation > flap structure-specific endonuclease (FEN1) (2); Cell cycle organisation > DNA replication > maturation > auxiliary factor (JHS1/DNA2) (1)

Cell cycle organisation > DNA replication > maturation > ribonuclease H2 complex (3):
- Actinidia29333
- Actinidia34728
- Actinidia22388

Cell cycle organisation > DNA replication > maturation > flap structure-specific endonuclease (FEN1) (2):
Actinidia11698, Actinidia17731

Cell cycle organisation > DNA replication > maturation > auxiliary factor (JHS1/DNA2) (1):
- Actinidia33293
